7-cyano-7-deazaguanine biosynthesis in Micromonospora palomenae

Class: Purine metabolism. Proteins placed by automatic annotation (unreviewed entries).

Member: 6-carboxytetrahydropterin synthase (EC 4.1.2.50). Genes: FHX75_11340 (A0A561WTN6)
  7,8-dihydroneopterin 3'-triphosphate + H2O = 6-carboxy-5,6,7,8-tetrahydropterin + triphosphate + acetaldehyde + 2 H(+) [RHEA:27966]
